# Methionine Biosynthesis (SMP0394621)

Organism: Sutterella parvirubra YIT 11816
Category: Metabolite Pathway / Metabolic
Propagated by homology from SMP0000834

## Summary
This pathway shows the biosynthesis of methionine, which is an energy-costly process. Lysine biosynthesis produces L-Aspartate-semialdehyde, which later on is catalyzed to L-homoserine by bifunctional aspartokinase (also named homoserine dehydrogenase) 1 and 2. Homoserine is then activated by O-succinylation to form O-succinyl-L-homoserine via homoserine O-succinyltransferase (metA). Combining with L-cysteine, O-succinyl-L-homoserine form L-cystathionine and succinic acid by cystathionine gamma-synthase (metB). Cleavage of L-cystathionine by cystathionine beta-lyase (metC) or Protein MalY(as ) generates two small molecules: homocysteine and 2-aminoprop-2-enoate. Methionine synthase(MetH) or 5-methyltetrahydropteroyltriglutamate--homocysteine methyltransferase(MetE) will catalyzehomocysteine to form the final product: methionine. In E.coli, MetH can only function with existence of cobalamin (Vitamin B12), which can be available in the guy; without cobalamin, MetE will not be repressed so that it will catalyze the methionine. Methionine can be transported out of cell (into periplasmic space) by leucine efflux transporter.

## Proteins
Transporter; Uncharacterized protein; Arylsulfatase; Uridylate kinase; Homocysteine S-methyltransferase

## Genes in the diagram
HMPREF9440_00723, carB, HMPREF9440_00977, HMPREF9440_01502, HMPREF9440_00187, HMPREF9440_00539, pyrH, HMPREF9440_01543, HMPREF9440_02353

## Compounds and other labels in the diagram
2-aminoprop-2-enoate; Coenzyme A; Homocysteine; Hydrogen Ion; L-Aspartate-semialdehyde; L-Cystathionine; L-Cysteine; L-Homoserine; L-Methionine;  N5-methyl--tetrahydropteroyl tri-L-glutamate; NADP; NADPH; O-succinyl-L-homoserine; Protein; S-Methylmethionine; Succinic acid; Succinyl-CoA; Tetrahydropteroyltri-L-glutamate

## Reactions among these elements
1. Homocysteine + S-Methylmethionine <=> 2 L-Methionine + Hydrogen Ion; enzyme: homocysteine S-methyltransferase